Organism: Testicularia cyperi. Proteins placed by automatic annotation (unreviewed entries).

Sub-pathway: isopentenyl diphosphate from (R)-mevalonate
Step 1 of 3: mevalonate kinase (EC 2.7.1.36). Genes: BCV70DRAFT_200876 (A0A317XN69)
  (R)-mevalonate + ATP = (R)-5-phosphomevalonate + ADP + H(+) [RHEA:17065]

Not placed at a step:
Other members. Genes: BCV70DRAFT_213671 (A0A317XG48)

Pathway: isopentenyl diphosphate biosynthesis via mevalonate pathway (isoprenoid biosynthesis) in Testicularia cyperi.
